Clusters of the STRING functional association network
Organism: Erythranthe guttata
Each line gives the genes, then the name.

A0A022QFG3, A0A022QG93, A0A022R9D0, A0A022RDX5, A0A022RRC7 -> Mixed, incl. SOB-five-Like (SOFL) family, and Acylglycerol transport
A0A022PYW3, A0A022QPT4, A0A022QYC1, A0A022R5V0, A0A022RJB1, A0A022RLA4, A0A022RM57 -> Mixed, incl. Transcription, RNA-templated, and Epidermal patterning factor proteins
A0A022QB84, A0A022QFZ2, A0A022QG32, A0A022QHT6, A0A022QJ63, A0A022QTJ1, A0A022QWZ8, A0A022RCG9, A0A022RE60, A0A022RYZ4, A0A022RZ42 -> Mostly uncharacterized, incl. Histidine kinase-, DNA gyrase B-, and HSP90-like ATPase, and Protein NLP, PB1 domain
A0A022QFZ2, A0A022QG32, A0A022QWZ8, A0A022RE60, A0A022RYZ4 -> Mixed, incl. Protein of unknown function (DUF677), and RING-H2 finger protein ATL20-22-like
A0A022PZL6, A0A022QID8, A0A022QNM9, A0A022QQM8, A0A022QTR2, A0A022QZB8, A0A022RH37, A0A022RRU0, A0A022RW92, A0A022S3H9, A0A022S5X8 -> Mixed, incl. SWAP/Surp, and U2A/phosphoprotein 32 family A, C-terminal
A0A022PR20, A0A022PTD9, A0A022Q0X3, A0A022Q1F6, A0A022Q587, A0A022Q5H0, A0A022QAC7, A0A022QBA8, A0A022QBP4, A0A022QCG1, A0A022QI88, A0A022QIE4, A0A022QLD2, A0A022QMX4, A0A022QT47, A0A022QUF0, A0A022QUT2, A0A022QUW7, A0A022QV17, A0A022QXM4, A0A022QXM9, A0A022QY57, A0A022QZ44, A0A022QZ98, A0A022R1F0, A0A022R1F2, A0A022R3J2, A0A022R3S2, A0A022R9D6, A0A022RBP6, A0A022RD62, A0A022RD89, A0A022REX0, A0A022RGN5, A0A022RHV4, A0A022RIG6, A0A022RIH5, A0A022RK28, A0A022RKP2, A0A022RL23, A0A022RU30, A0A022RUB2, A0A022RVP7, A0A022RX52, A0A022RX82, A0A022RY88, A0A022S001 -> Mixed, incl. F-box associated interaction domain, and Pathogenesis-related protein Bet v I family
A0A022Q0X3, A0A022Q1F6, A0A022QAC7, A0A022QI88, A0A022QLD2, A0A022QMX4, A0A022QT47, A0A022QV17, A0A022QXM9, A0A022QY57, A0A022QZ44, A0A022R3J2, A0A022R9D6, A0A022RBP6, A0A022RHV4, A0A022RIH5, A0A022RKP2, A0A022RL23, A0A022RU30, A0A022RVP7, A0A022RX52, A0A022RY88 -> Mixed, incl. Pathogenesis-related protein Bet v I family, and F-box protein At3g18720-like
A0A022Q0X3, A0A022QI88, A0A022QMX4, A0A022QT47, A0A022QV17, A0A022QY57, A0A022QZ44, A0A022R9D6, A0A022RHV4, A0A022RIH5, A0A022RX52, A0A022RY88 -> Mixed, incl. F-box protein At3g18720-like, and Cell wall/vacuolar inhibitor of fructosidase
A0A022QI88, A0A022QMX4, A0A022QV17, A0A022QZ44, A0A022R9D6, A0A022RHV4 -> Mixed, incl. F-box protein At3g18720-like, and Pathogenesis-related protein Bet v I family
A0A022Q1F6, A0A022QAC7, A0A022QLD2, A0A022QXM9, A0A022R3J2, A0A022RBP6 -> Mixed, incl. Pathogenesis-related protein Bet v I family, and Zein-binding
A0A022PZL6, A0A022QNM9, A0A022RRU0, A0A022RW92, A0A022S5X8 -> Mixed, incl. U2A/phosphoprotein 32 family A, C-terminal, and The cwf21 family is involved in mRNA splicing. It has been isolated as a subcomplex of the splicosome in Schizosaccharomyces pombe (PUBMED:11884590). The function of the cwf21 domain is to bind directly to the spliceosomal protein Prp8. Mutations in ...
A0A022PR20, A0A022PTD9, A0A022Q587, A0A022Q5H0, A0A022QBA8, A0A022QBP4, A0A022QIE4, A0A022QUT2, A0A022QXM4, A0A022R1F0, A0A022R1F2, A0A022R3S2, A0A022RD62, A0A022RD89, A0A022REX0, A0A022RGN5, A0A022RIG6, A0A022RK28, A0A022RUB2, A0A022RX82, A0A022S001 -> Mostly uncharacterized, incl. Protein of unknown function DUF639, and Putative F-box protein At1g67623-like
A0A022PR20, A0A022PTD9, A0A022QBA8, A0A022QBP4, A0A022QUT2, A0A022QXM4, A0A022R1F2, A0A022RD62, A0A022REX0, A0A022RGN5, A0A022RIG6, A0A022RK28, A0A022RUB2 -> Mostly uncharacterized, incl. Protein of unknown function DUF639, and Protein BRANCHLESS TRICHOME-like
A0A022PTD9, A0A022QBA8, A0A022QBP4, A0A022QUT2, A0A022R1F2, A0A022RD62, A0A022REX0 -> Mixed, incl. Protein BRANCHLESS TRICHOME-like, and Trihelix transcription factor ASIL1/2-like
A0A022Q5H0, A0A022QIE4, A0A022R3S2, A0A022RD89, A0A022S001 -> Mixed, incl. Putative F-box protein At1g67623-like, and BAG family molecular chaperone regulator 5/6/7/8
A0A022PQR4, A0A022PSL1, A0A022PSY5, A0A022Q096, A0A022Q6W6, A0A022Q7H0, A0A022Q891, A0A022Q8J6, A0A022Q8K8, A0A022Q925, A0A022QAB0, A0A022QAB5, A0A022QB94, A0A022QBA5, A0A022QCV0, A0A022QD88, A0A022QEE6, A0A022QEJ7, A0A022QNA7, A0A022QNB5, A0A022QRN9, A0A022QS53, A0A022QSU3, A0A022QU93, A0A022QW60, A0A022QWD2, A0A022QZP9, A0A022R047, A0A022R0I0, A0A022R0L0, A0A022R0M7, A0A022R207, A0A022R4W7, A0A022R7I5, A0A022RJ58, A0A022RJI5, A0A022RK14, A0A022RMI0, A0A022RMZ6, A0A022RN00, A0A022RP30, A0A022RP62, A0A022RPH9, A0A022RPQ3 -> Mixed, incl. Bet v I/Major latex protein, and F-box associated domain, type 1
A0A022PQR4, A0A022PSL1, A0A022PSY5, A0A022Q7H0, A0A022Q891, A0A022Q8J6, A0A022Q8K8, A0A022QAB0, A0A022QAB5, A0A022QBA5, A0A022QCV0, A0A022QD88, A0A022QEE6, A0A022QEJ7, A0A022QNA7, A0A022QNB5, A0A022QRN9, A0A022QS53, A0A022QSU3, A0A022QU93, A0A022QW60, A0A022QZP9, A0A022R047, A0A022R0I0, A0A022R0L0, A0A022R0M7, A0A022R207, A0A022RJ58, A0A022RJI5, A0A022RK14, A0A022RMI0, A0A022RMZ6, A0A022RN00, A0A022RP30, A0A022RP62 -> Mixed, incl. Bet v I/Major latex protein, and F-box associated domain, type 1
A0A022PQR4, A0A022PSY5, A0A022Q891, A0A022QCV0, A0A022QD88, A0A022QEE6, A0A022QNB5, A0A022QS53, A0A022QSU3, A0A022QU93, A0A022R047, A0A022R0L0, A0A022R0M7, A0A022R207, A0A022RN00, A0A022RP30, A0A022RP62 -> Mixed, incl. Pathogenesis-related protein Bet v I family, and FBD
A0A022PSY5, A0A022Q891, A0A022QEE6, A0A022QNB5, A0A022QS53, A0A022QSU3, A0A022QU93, A0A022R047, A0A022R0L0, A0A022R207, A0A022RP30, A0A022RP62 -> Mostly uncharacterized, incl. Myosin-binding protein, and Pathogenesis-related protein Bet v I family
A0A022QEE6, A0A022QNB5, A0A022QS53, A0A022QU93, A0A022R047, A0A022RP62 -> Mixed, incl. Tudor-like domain present in plant sequences., and Pathogenesis-related protein Bet v 1 family
A0A022Q7H0, A0A022Q8K8, A0A022QAB0, A0A022QAB5, A0A022QBA5, A0A022QEJ7, A0A022QNA7, A0A022QW60, A0A022QZP9, A0A022RJ58, A0A022RK14, A0A022RMZ6 -> Mixed, incl. Bet v I/Major latex protein, and Transcription, RNA-templated
A0A022Q8K8, A0A022QAB0, A0A022QEJ7, A0A022QNA7, A0A022RJ58, A0A022RK14 -> Mixed, incl. Transcription, RNA-templated, and Pathogenesis-related protein Bet v 1 family
A0A022Q096, A0A022QWD2, A0A022R4W7, A0A022R7I5, A0A022RPH9, A0A022RPQ3 -> Mixed, incl. Protein CHUP1-like, and Seed dormancy control
A0A022PR53, A0A022PRC0, A0A022PST6, A0A022PYL1, A0A022PYX3, A0A022PZ67, A0A022Q1F4, A0A022Q3V6, A0A022Q592, A0A022Q7K1, A0A022Q896, A0A022Q8A1, A0A022Q956, A0A022Q9B1, A0A022Q9L2, A0A022QAU1, A0A022QEV8, A0A022QL28, A0A022QLL5, A0A022QLZ2, A0A022QNZ1, A0A022QQ09, A0A022QWH8, A0A022QYG8, A0A022QYX8, A0A022QZ20, A0A022R3Q7, A0A022R3Y0, A0A022R6B6, A0A022R7M4, A0A022RD20, A0A022RD66, A0A022RDT4, A0A022RFS2, A0A022RGS9, A0A022RJW6, A0A022RK04, A0A022RL36, A0A022RLI3, A0A022RMU3, A0A022RN68, A0A022RWK5, A0A022RXD3, A0A022RXX1, A0A022RYD2, A0A022S146, A0A022S1I8, A0A022S2E7, A0A022S5A4 -> Mostly uncharacterized, incl. Domain of unknown function DUF4378, and Zinc finger protein GIS3/ZFP5/ZFP6
A0A022PR53, A0A022PRC0, A0A022PST6, A0A022PYL1, A0A022PYX3, A0A022PZ67, A0A022Q1F4, A0A022Q3V6, A0A022Q592, A0A022Q896, A0A022Q8A1, A0A022Q9B1, A0A022Q9L2, A0A022QEV8, A0A022QL28, A0A022QLL5, A0A022QLZ2, A0A022QNZ1, A0A022QQ09, A0A022QWH8, A0A022QYG8, A0A022QYX8, A0A022QZ20, A0A022R3Q7, A0A022R3Y0, A0A022R6B6, A0A022R7M4, A0A022RD66, A0A022RDT4, A0A022RFS2, A0A022RGS9, A0A022RJW6, A0A022RK04, A0A022RL36, A0A022RLI3, A0A022RMU3, A0A022RN68, A0A022RXX1, A0A022RYD2, A0A022S146, A0A022S1I8, A0A022S5A4 -> Mostly uncharacterized, incl. Domain of unknown function DUF4378, and Zinc finger protein GIS3/ZFP5/ZFP6
A0A022PR53, A0A022PRC0, A0A022PST6, A0A022PYX3, A0A022PZ67, A0A022Q1F4, A0A022Q3V6, A0A022Q592, A0A022Q896, A0A022Q8A1, A0A022Q9B1, A0A022Q9L2, A0A022QEV8, A0A022QL28, A0A022QLL5, A0A022QNZ1, A0A022QQ09, A0A022QWH8, A0A022R3Q7, A0A022R3Y0, A0A022R6B6, A0A022R7M4, A0A022RD66, A0A022RDT4, A0A022RFS2, A0A022RGS9, A0A022RK04, A0A022RL36, A0A022RLI3, A0A022RXX1, A0A022RYD2, A0A022S146, A0A022S1I8 -> Mostly uncharacterized, incl. Domain of unknown function DUF4378, and Zinc finger protein GIS3/ZFP5/ZFP6
A0A022PR53, A0A022PYX3, A0A022PZ67, A0A022Q1F4, A0A022Q3V6, A0A022Q9L2, A0A022QEV8, A0A022QL28, A0A022QNZ1, A0A022QQ09, A0A022QWH8, A0A022R3Q7, A0A022R7M4, A0A022RDT4, A0A022RFS2, A0A022RGS9, A0A022RK04, A0A022RL36, A0A022RLI3, A0A022RXX1, A0A022RYD2 -> Mixed, incl. Zinc finger protein GIS3/ZFP5/ZFP6, and Domain of unknown function DUF4378
A0A022PR53, A0A022PYX3, A0A022PZ67, A0A022Q1F4, A0A022Q3V6, A0A022Q9L2, A0A022QL28, A0A022QNZ1, A0A022QWH8, A0A022R7M4, A0A022RFS2, A0A022RK04, A0A022RLI3, A0A022RXX1, A0A022RYD2 -> Mostly uncharacterized, incl. Negative regulation of ubiquitin protein ligase activity, and Protein JASON
A0A022QL28, A0A022QWH8, A0A022RFS2, A0A022RK04, A0A022RXX1 -> Mixed, incl. Zinc finger protein GIS3/ZFP5/ZFP6, and Plant protein of unknown function
A0A022PYX3, A0A022Q1F4, A0A022Q3V6, A0A022Q9L2, A0A022R7M4, A0A022RYD2 -> Mixed, incl. Negative regulation of ubiquitin protein ligase activity, and Protein of unknown function DUF863, plant
A0A022QEV8, A0A022QQ09, A0A022R3Q7, A0A022RDT4, A0A022RGS9, A0A022RL36 -> Mixed, incl. GROWING PLUS-END TRACKING 1/2, and Zinc finger protein GIS3/ZFP5/ZFP6
A0A022PRC0, A0A022PST6, A0A022Q592, A0A022Q896, A0A022Q8A1, A0A022Q9B1, A0A022QLL5, A0A022R3Y0, A0A022R6B6, A0A022RD66, A0A022S146, A0A022S1I8 -> Mostly uncharacterized, incl. Cytokinin-induced F-Box protein AT3G44326-like, and Transcription factor AIB/MYC-like
A0A022PST6, A0A022Q592, A0A022Q896, A0A022Q8A1, A0A022QLL5, A0A022R3Y0, A0A022R6B6 -> Mixed, incl. Cytokinin-induced F-Box protein AT3G44326-like, and Domain of unknown function DUF569
A0A022QYG8, A0A022QYX8, A0A022QZ20, A0A022RJW6, A0A022RMU3, A0A022S5A4 -> Mixed, incl. Regulation of nucleocytoplasmic transport, and Pathogenesis-related protein Bet v 1 family
A0A022Q956, A0A022RD20, A0A022RWK5, A0A022RXD3, A0A022S2E7 -> Protein of unknown function (DUF4005), and WAT1-related protein
A0A022QTL9, A0A022QVC1, A0A022QVH2, A0A022RBV4, A0A022RH43, A0A022RIA8, A0A022RIY3, A0A022RJL6, A0A022RL21, A0A022RTE3, A0A022S4W4 -> mRNA splice site selection, and Pre-mRNA-processing factor Prp40
A0A022PQR9, A0A022PXK8, A0A022Q8E3, A0A022Q9T2, A0A022QB90, A0A022QBA0, A0A022QC80, A0A022QCB9, A0A022QHE4, A0A022QNE2, A0A022QNN3, A0A022QS31, A0A022QWT5, A0A022QZC5, A0A022R1A6, A0A022R8P0, A0A022R9J8, A0A022RDD0, A0A022RKR2, A0A022RPS6, A0A022RTM2, A0A022RVW0, A0A022RWJ3, A0A022RYC0 -> Mostly uncharacterized, incl. Domain of unknown function DUF641, plant, and Uncharacterized protein At4g22758-like
A0A022PXK8, A0A022Q9T2, A0A022QB90, A0A022QBA0, A0A022QC80, A0A022QCB9, A0A022QHE4, A0A022QNE2, A0A022QNN3, A0A022QS31, A0A022QWT5, A0A022QZC5, A0A022R1A6, A0A022R8P0, A0A022R9J8, A0A022RPS6, A0A022RTM2, A0A022RVW0, A0A022RYC0 -> Mixed, incl. Domain of unknown function DUF641, plant, and Uncharacterized protein At4g22758-like
A0A022QBA0, A0A022QC80, A0A022QNE2, A0A022QNN3, A0A022QS31, A0A022R1A6, A0A022R8P0, A0A022R9J8, A0A022RPS6, A0A022RYC0 -> Mixed, incl. Uncharacterized protein At4g22758-like, and At4g28100-like
A0A022QC80, A0A022QNN3, A0A022R8P0, A0A022RPS6, A0A022RYC0 -> Mixed, incl. At4g28100-like, and Protein of unknown function DUF3527
